Phenylalanine metabolism - Delftia acidovorans
KEGG pathway dac00360
Organism: Delftia acidovorans (Prokaryotes > Bacteria > Betaproteobacteria > Delftia)
Genes are placed on KEGG's reference pathway by orthology. The organism may not use every step.
Class: Metabolism > Amino acid metabolism

Phenylacetate degradation, phenylaxetate => acetyl-CoA/succinyl-CoA (module M00878, partly present)
(1) Phenylacetic acid => Phenylacetyl-CoA. ATP + Phenylacetic acid + CoA <=> AMP + Diphosphate + Phenylacetyl-CoA (R02539, EC 6.2.1.30). Catalysed by phenylacetate-CoA ligase: Daci_0570, Daci_0809.
(2) Phenylacetyl-CoA => 2-(1,2-Epoxy-1,2-dihydrophenyl)acetyl-CoA. Phenylacetyl-CoA + Oxygen + NADPH + H+ <=> 2-(1,2-Epoxy-1,2-dihydrophenyl)acetyl-CoA + H2O + NADP+ (R09838, EC 1.14.13.149). Catalysed by ring-1,2-phenylacetyl-CoA epoxidase subunit PaaA: Daci_0810; ring-1,2-phenylacetyl-CoA epoxidase subunit PaaB: Daci_0811; ring-1,2-phenylacetyl-CoA epoxidase subunit PaaC: Daci_0812; ring-1,2-phenylacetyl-CoA epoxidase subunit PaaD: Daci_0813; ring-1,2-phenylacetyl-CoA epoxidase subunit PaaE: Daci_0814.
(3) 2-(1,2-Epoxy-1,2-dihydrophenyl)acetyl-CoA <=> 2-Oxepin-2(3H)-ylideneacetyl-CoA (R09837, EC 5.3.3.18). Catalysed by 2-(1,2-epoxy-1,2-dihydrophenyl)acetyl-CoA isomerase: Daci_0194, Daci_0568, Daci_4822.
(4) 2-Oxepin-2(3H)-ylideneacetyl-CoA => 3-Oxo-5,6-dehydrosuberyl-CoA semialdehyde. Reaction R09836. No gene is listed for this step.
(5) 3-Oxo-5,6-dehydrosuberyl-CoA semialdehyde => 3-Oxo-5,6-dehydrosuberyl-CoA. Reaction R09820. No gene is listed for this step.
(6) 3-Oxo-5,6-dehydrosuberyl-CoA => 5-Carboxy-2-pentenoyl-CoA. 3-Oxo-5,6-dehydrosuberyl-CoA + CoA <=> 5-Carboxy-2-pentenoyl-CoA + Acetyl-CoA (R09839, EC 2.3.1.223). Catalysed by 2-(1,2-epoxy-1,2-dihydrophenyl)acetyl-CoA isomerase: Daci_0194, Daci_0568, Daci_4822.
(7) 5-Carboxy-2-pentenoyl-CoA => (3S)-3-Hydroxyadipyl-CoA. 5-Carboxy-2-pentenoyl-CoA + H2O <=> (3S)-3-Hydroxyadipyl-CoA (R06942, EC 4.2.1.17). Catalysed by enoyl-CoA hydratase: Daci_1529.
(8) (3S)-3-Hydroxyadipyl-CoA => 3-Oxoadipyl-CoA. (3S)-3-Hydroxyadipyl-CoA + NAD+ <=> 3-Oxoadipyl-CoA + NADH + H+ (R06941, EC 1.1.1.157). Catalysed by 3-hydroxybutyryl-CoA dehydrogenase: Daci_1198, Daci_3288, Daci_5966.
(9) 3-Oxoadipyl-CoA => Succinyl-CoA. Reaction R00829. No gene is listed for this step.

Further reactions
trans-Cinnamate => cis-3-(3-Carboxyethenyl)-3,5-cyclohexadiene-1,2-diol. trans-Cinnamate + Oxygen + NADH + H+ <=> cis-3-(3-Carboxyethenyl)-3,5-cyclohexadiene-1,2-diol + NAD+ (R06783, EC 1.14.12.19). Catalysed by 3-phenylpropionate/trans-cinnamate dioxygenase ferredoxin reductase component: Daci_2353.
trans-3-Hydroxycinnamate => trans-2,3-Dihydroxycinnamate. trans-3-Hydroxycinnamate + Oxygen + NADH + H+ <=> trans-2,3-Dihydroxycinnamate + H2O + NAD+ (R06787, EC 1.14.13.127). Catalysed by 3-(3-hydroxy-phenyl)propionate hydroxylase: Daci_0579, Daci_4008.
3-(3-Hydroxyphenyl)propanoic acid => 3-(2,3-Dihydroxyphenyl)propanoate. 3-(3-Hydroxyphenyl)propanoic acid + Oxygen + NADH + H+ <=> 3-(2,3-Dihydroxyphenyl)propanoate + H2O + NAD+ (R06786, EC 1.14.13.127). Catalysed by 3-(3-hydroxy-phenyl)propionate hydroxylase: Daci_0579, Daci_4008.
Phenylpropanoate => cis-3-(Carboxy-ethyl)-3,5-cyclo-hexadiene-1,2-diol. Phenylpropanoate + Oxygen + NADH + H+ <=> cis-3-(Carboxy-ethyl)-3,5-cyclo-hexadiene-1,2-diol + NAD+ (R06782, EC 1.14.12.19). Catalysed by 3-phenylpropionate/trans-cinnamate dioxygenase ferredoxin reductase component: Daci_2353.
Phenylacetyl-CoA => Phenylacetic acid. Phenylacetyl-CoA + H2O <=> Phenylacetic acid + CoA (R09840, EC 3.1.2.-). Catalysed by acyl-CoA thioesterase: Daci_0569.
Phenylpyruvate <=> L-Phenylalanine. L-Phenylalanine + 2-Oxoglutarate <=> Phenylpyruvate + L-Glutamate (R00694, EC 2.6.1.1, 2.6.1.57, 2.6.1.9). Catalysed by aspartate aminotransferase: Daci_5769; histidinol-phosphate aminotransferase: Daci_0154, Daci_2805, Daci_5521; aromatic-amino-acid transaminase: Daci_2171, Daci_4002.
D-Phenylalanine => Phenylpyruvate. D-Phenylalanine + H2O + Quinone <=> Phenylpyruvate + Ammonia + Hydroquinone (R01374, EC 1.4.5.1). Catalysed by D-amino-acid dehydrogenase: Daci_0069, Daci_0528, Daci_3117, Daci_4949.
Phenylpyruvate => 2-Hydroxyphenylacetate. Phenylpyruvate + Oxygen <=> 2-Hydroxyphenylacetate + CO2 (R01372, EC 1.13.11.27). Catalysed by 4-hydroxyphenylpyruvate dioxygenase: Daci_4443, Daci_4795.
Phenylacetaldehyde <=> Phenylacetic acid. Phenylacetaldehyde + NAD+ + H2O <=> Phenylacetic acid + NADH + H+ (R02536, EC 1.2.1.39). Catalysed by phenylacetaldehyde dehydrogenase: Daci_3350.
2-Phenylacetamide => Phenylacetic acid. 2-Phenylacetamide + H2O <=> Phenylacetic acid + Ammonia (R02540, EC 3.5.1.4). Catalysed by amidase: Daci_2827, Daci_3641, Daci_5308.
L-Phenylalanine => L-Tyrosine. Tetrahydrobiopterin + L-Phenylalanine + Oxygen <=> Dihydrobiopterin + L-Tyrosine + H2O (R01795, EC 1.14.16.1). Catalysed by phenylalanine-4-hydroxylase: Daci_1267.
